# Cre05.g241636 targets

Organism: Chlamydomonas reinhardtii
Source: PlantRegMap
Method: promoter scan with the factor's binding motif, no further support

Genes with the motif in their promoter (219):
Cre01.g001550, Cre01.g003541, Cre01.g017750, Cre01.g027800, Cre01.g028150, Cre01.g031875, Cre01.g032900, Cre01.g032950, Cre01.g036050, Cre01.g043000, Cre01.g046650, Cre01.g050000, Cre02.g077500, Cre02.g078750, Cre02.g082350, Cre02.g084150, Cre02.g084700, Cre02.g086456, Cre02.g089200, Cre02.g089550, Cre02.g091550, Cre02.g095300, Cre02.g095500, Cre02.g100150, Cre02.g103250,
Cre02.g103900, Cre02.g106200, Cre02.g108500, Cre02.g111500, Cre02.g111600, Cre02.g111900, Cre02.g118050, Cre02.g119900, Cre02.g141986, Cre02.g144800, Cre03.g144011, Cre03.g146307, Cre03.g148900, Cre03.g148950, Cre03.g149550, Cre03.g149600, Cre03.g150050, Cre03.g154800, Cre03.g163400, Cre03.g169150, Cre03.g172322, Cre03.g175851, Cre03.g175926, Cre03.g176000, Cre03.g177750,
Cre03.g187600, Cre03.g188300, Cre03.g188950, Cre03.g197800, Cre03.g201000, Cre03.g201550, Cre03.g202001, Cre03.g202113, Cre03.g203351, Cre03.g205600, Cre04.g213350, Cre04.g214690, Cre04.g214700, Cre04.g217911, Cre04.g217915, Cre05.g239151, Cre05.g241651, Cre05.g243000, Cre05.g248400, Cre05.g248450, Cre06.g250976, Cre06.g251900, Cre06.g255550, Cre06.g256650, Cre06.g261550,
Cre06.g265150, Cre06.g268150, Cre06.g268200, Cre06.g268600, Cre06.g276450, Cre06.g278124, Cre06.g278148, Cre06.g278149, Cre06.g278950, Cre06.g282300, Cre06.g283850, Cre06.g284150, Cre06.g286800, Cre06.g293300, Cre06.g301802, Cre06.g303350, Cre06.g305050, Cre07.g320550, Cre07.g326700, Cre07.g327250, Cre07.g328050, Cre07.g334750, Cre07.g337450, Cre07.g341250, Cre07.g344000,
Cre07.g346698, Cre07.g355550, Cre08.g358537, Cre08.g358538, Cre08.g360200, Cre08.g360700, Cre08.g361950, Cre08.g362019, Cre08.g362300, Cre08.g363450, Cre08.g373367, Cre08.g376450, Cre08.g380400, Cre08.g380452, Cre08.g381516, Cre08.g381900, Cre08.g381950, Cre08.g386100, Cre09.g387150, Cre09.g390060, Cre09.g390949, Cre09.g391541, Cre09.g394550, Cre09.g395695, Cre09.g395732,
Cre09.g397050, Cre09.g400700, Cre09.g401626, Cre09.g405600, Cre09.g408000, Cre09.g408300, Cre09.g408700, Cre09.g408750, Cre09.g410150, Cre09.g410850, Cre09.g410900, Cre10.g418150, Cre10.g421550, Cre10.g432950, Cre10.g444600, Cre10.g448700, Cre10.g451450, Cre10.g453750, Cre10.g460532, Cre11.g467587, Cre11.g467622, Cre11.g467656, Cre11.g467747, Cre11.g477900, Cre12.g490300,
Cre12.g500715, Cre12.g510500, Cre12.g511600, Cre12.g517000, Cre12.g517550, Cre12.g517600, Cre12.g521336, Cre12.g522400, Cre12.g523340, Cre12.g524450, Cre12.g532250, Cre12.g548700, Cre12.g548702, Cre12.g549600, Cre12.g556450, Cre12.g561200, Cre13.g563200, Cre13.g574900, Cre13.g574950, Cre13.g588310, Cre13.g593833, Cre14.g612800, Cre14.g614100, Cre14.g614151, Cre14.g616501,
Cre14.g620076, Cre14.g623125, Cre14.g629241, Cre14.g631650, Cre15.g637602, Cre15.g637750, Cre15.g640251, Cre15.g641926, Cre16.g648100, Cre16.g648150, Cre16.g659950, Cre16.g661350, Cre16.g661650, Cre16.g661700, Cre16.g664950, Cre16.g668451, Cre16.g668502, Cre16.g669500, Cre16.g671825, Cre16.g672500, Cre16.g674534, Cre16.g676197, Cre16.g676869, Cre16.g678773, Cre16.g685200,
Cre17.g696750, Cre17.g696900, Cre17.g698903, Cre17.g702102, Cre17.g704750, Cre17.g712600, Cre17.g714750, Cre17.g718050, Cre17.g718100, Cre17.g723000, Cre17.g731700, Cre17.g732500, Cre17.g732533, Cre17.g736550, Cre17.g740050, Cre17.g745047, Cre21.g752397, Cre24.g755747, Cre52.g761647
